Organism: Campylobacter geochelonis. Proteins placed by automatic annotation (unreviewed entries).

Member: phosphatidylglycerol--prolipoprotein diacylglyceryl transferase (EC 2.5.1.145). Genes: lgt (ERS672216_01378, A0A128EJ07)
  L-cysteinyl-[prolipoprotein] + a 1,2-diacyl-sn-glycero-3-phospho-(1'-sn-glycerol) = an S-1,2-diacyl-sn-glyceryl-L-cysteinyl-[prolipoprotein] + sn-glycerol 1-phosphate + H(+) [RHEA:56712]

Pathway: lipoprotein biosynthesis (diacylglyceryl transfer) (protein modification) in Campylobacter geochelonis.
